One subsystem of EMBL GEMs Caedibacter varicaedens, a genome-scale metabolic model of Caedibacter varicaedens: 10 reactions and 7 genes.
The model file names no subsystems; reactions are grouped by the subsystem or pathway that their identifiers have in BiGG, VMH, KEGG or MetaCyc, so a group may be only a fragment of its pathway.

1. Aspartate-semialdehyde dehydrogenase, EC 1.2.1.11
   L-Aspartate 4-semialdehyde + NADP+ + Phosphate <-> 4-Phospho-L-aspartate + H+ + NADPH  (cytosol)
   Genes: WP_062139858.1

2. Aspartate kinase, EC 2.7.2.4
   L-Aspartate + ATP <-> 4-Phospho-L-aspartate + ADP  (cytosol)
   Genes: WP_062138893.1

3. L-allo-threonine dehydrogenase, EC 1.1.1.381
   L-Allo-threonine + NADP+ <-> L-2-Amino-3-oxobutanoate + H+ + NADPH  (cytosol)
   Genes: WP_062140658.1

4. Dihydrodipicolinate synthase
   L-Aspartate 4-semialdehyde + Pyruvate -> 2,3-Dihydrodipicolinate + H+ + 2 H2O  (cytosol)

5. Dihydrodipicolinate reductase (NADPH), EC 1.3.1.26
   2,3-Dihydrodipicolinate + H+ + NADPH -> NADP+ + 2,3,4,5-Tetrahydrodipicolinate  (cytosol)
   Genes: WP_062139323.1

6. Tetrahydrodipicolinate succinylase, EC 2.3.1.117
   H2O + Succinyl-CoA + 2,3,4,5-Tetrahydrodipicolinate -> CoA + N-Succinyl-2-L-amino-6-oxoheptanedioate  (cytosol)
   Genes: WP_062138852.1

7. Succinyldiaminopimelate transaminase, EC 2.6.1.17
   2-Oxoglutarate + N-Succinyl-LL-2,6-diaminoheptanedioate <-> L-Glutamate + N-Succinyl-2-L-amino-6-oxoheptanedioate  (cytosol)

8. Succinyl-diaminopimelate desuccinylase, EC 3.5.1.18
   H2O + N-Succinyl-LL-2,6-diaminoheptanedioate -> LL-2,6-Diaminoheptanedioate + Succinate  (cytosol)
   Genes: WP_062138850.1

9. Diaminopimelate epimerase, EC 5.1.1.7
   LL-2,6-Diaminoheptanedioate <-> Meso-2,6-Diaminoheptanedioate  (cytosol)
   Genes: WP_062140648.1

10. Threonine synthase, EC 4.2.3.1
   H2O + O-Phospho-L-homoserine -> Phosphate + L-Threonine  (cytosol)

Genes: WP_062139858.1, WP_062138893.1, WP_062140658.1, WP_062140648.1, WP_062139323.1, WP_062138850.1, WP_062138852.1

Subsystem: Threonine and Lysine Metabolism